(S)-3-hydroxy-3-methylglutaryl-CoA degradation in Quiscalus mexicanus

Class: Metabolic intermediate metabolism. Proteins placed by automatic annotation (unreviewed entries).

Sub-pathway: acetoacetate from (S)-3-hydroxy-3-methylglutaryl-CoA
Step 1 of 1: hydroxymethylglutaryl-CoA lyase (EC 4.1.3.4). Genes: Hmgcll1 (QUIMEX_R01635, A0A7L2EVE1), Hmgcl (QUIMEX_R00726, A0A7L2F7R7)
  (3S)-3-hydroxy-3-methylglutaryl-CoA = acetoacetate + acetyl-CoA [RHEA:24404]
